1463165.411 (emmamglass/ProbioticsAndWomensHealth), a genome-scale metabolic model of Klebsiella quasipneumoniae: subsystems with one or two reactions
The model file names no subsystems; reactions are grouped by the subsystem or pathway that their identifiers have in BiGG, VMH, KEGG or MetaCyc, so a group may be only a fragment of its pathway.
Gene identifiers with a prefix, such as kqu:AVR78_11630, appear to be sequence matches in KEGG and can belong to other species.

Biosynthesis of ansamycins
1. 1-deoxy-1-imino-D-erythrose 4-phosphate synthase (rxn38499_c), EC 2.2.1.1
   ribose-5-phosphate + Aminofructose 6-phosphate <=> Iminoerythrose 4-phosphate + Sedoheptulose7-phosphate  (cytosol)
   Genes: kqu:AVR78_11630 or kvd:KR75_16080 or kqu:AVR78_11635 or kqu:AVR78_23585 or apv:Apar_0129 or kqu:AVR78_00655 or kqu:AVR78_12860

Biosynthesis of siderophore group nonribosomal peptides
1. Isochorismate pyruvate-hydrolase (rxn02177_c), EC 3.3.2.1
   H2O + Isochorismate <=> Pyruvate + 2,3-Dihydroxy-2,3-dihydrobenzoate  (cytosol)
   Genes: ebu:CUC76_08340
2. (2S,3S)-2,3-dihydro-2,3-dihydroxybenzoate:NAD+ oxidoreductase (rxn38076_c), EC 1.3.1.28
   2,3-Dihydroxy-2,3-dihydrobenzoate + NAD => 2,3-Dihydroxybenzoate + NADH + H+  (cytosol)
   Genes: kpm:KPHS_14490

cyanate degradation
1. Carbonic acid hydro-lyase (rxn37640_c), EC 4.2.1.1
   H+ + H2CO3 <=> H2O + CO2  (cytosol)
   Genes: kqu:AVR78_19140 or kva:Kvar_4248 or alg:AQULUS_11450 or scn:Solca_1877 or kqu:AVR78_07325 or dey:HYN24_00520 or sur:STAUR_2177

lactose degradation II
1. 3-Ketolactose Hydrolase (rxn38162_c), EC 3.2.1.23
   3-Ketolactose + H2O <=> beta-D-Glucose + 3-Keto-beta-D-galactose  (cytosol)
   Genes: kqu:AVR78_17175 or grc:GI584_08315 or fgg:FSB75_17425 or kpnk:BN49_2708 or vbh:CMV30_05015

pyruvate fermentation to acetate and lactate I
1. Pyruvate Dehydrogenase (rxn30418_c), EC 1.2.1.-, 1.2.1.M10, 1.2.4.1
   NAD + CoA + Pyruvate <=> NADH + CO2 + Acetyl-CoA  (cytosol)
   Genes: kqu:AVR78_08820 or ppd:Ppro_1027 or ebu:CUC76_10270 or vmo:VMUT_1161 or kpn:KPN_00120 or kqu:AVR78_09665 or dor:Desor_4331 or kqu:AVR78_08815

molybdenum cofactor biosynthesis
1. ATP:molybdopterin adenylyltransferase (rxn16574_c), EC 2.7.7.75
   Molybdopterin + ATP <=> 5'-O-{[({[(5aR,8R,9aR)-2-amino-4-oxo-6-sulfanyl-7-sulfido-3,5,5a,8,9a,10-hexahydro-4H-pyrano[3,2-g]pteridin-8-yl]methoxy}phosphinato)oxy]phosphinato}adenosine + PPi  (cytosol)
   Genes: kqu:AVR78_08240 or rpne:NCTC8284_03738 or kqu:AVR78_12765
2. Adenylyl-Molybdopterin:Molybdate Molybdate Transferase (Amp-Forming) (rxn16583_c), EC 2.10.1.1
   Molybdate + 5'-O-{[({[(5aR,8R,9aR)-2-amino-4-oxo-6-sulfanyl-7-sulfido-3,5,5a,8,9a,10-hexahydro-4H-pyrano[3,2-g]pteridin-8-yl]methoxy}phosphinato)oxy]phosphinato}adenosine + H+ <=> Mo-molybdopterin + H2O + AMP  (cytosol)
   Genes: asr:WL1483_2535 or aai:AARI_04680 or kqu:AVR78_13030 or iva:Isova_2221 or lxl:KDY119_02433 or ssal:SPISAL_00235

Naphthalene degradation
1. Alcohol:Nad+ Oxidoreductase (rxn31891_c), EC 1.1.1.1
   (2-Naphthyl)methanol + NAD <=> 2-Naphthaldehyde + NADH + H+  (cytosol)
   Genes: brh:RBRH_00012 or nen:NCHU2750_03280 or kqu:AVR78_18810 or trb:HB776_05105 or paj:PAJ_1939 or xom:XOO1325 or kqu:AVR78_20115 or kqu:AVR78_18300 or hya:HY04AAS1_1631 or rpb:RPB_0946 or reh:H16_B1699 or gfe:Gferi_05060 or kqu:AVR78_04885 or fla:SY85_15740
2. 1-Hydroxymethylnaphthalene:Nad+ Oxidoreductase (rxn04726_c), EC 1.1.1.1
   1-Naphthalenemethanol + NAD <=> 1-Naphthaldehyde + NADH + H+  (cytosol)
   Genes: brh:RBRH_00012 or nen:NCHU2750_03280 or kqu:AVR78_18810 or trb:HB776_05105 or paj:PAJ_1939 or xom:XOO1325 or kqu:AVR78_20115 or kqu:AVR78_18300 or hya:HY04AAS1_1631 or rpb:RPB_0946 or reh:H16_B1699 or gfe:Gferi_05060 or kqu:AVR78_04885 or fla:SY85_15740

Retinol metabolism
1. Retinol Dehydrogenase (rxn32074_c), EC 1.1.1.1, 1.1.1.105
   Retinol + NAD <=> Retinal + NADH + H+  (cytosol)
   Genes: brh:RBRH_00012 or nen:NCHU2750_03280 or kqu:AVR78_18810 or trb:HB776_05105 or paj:PAJ_1939 or xom:XOO1325 or kqu:AVR78_18300 or hya:HY04AAS1_1631 or rpb:RPB_0946 or reh:H16_B1699 or kqu:AVR78_04885 or fla:SY85_15740

fructoselysine and psicoselysine degradation
1. rxn11510 (rxn11510_c), EC 2.7.1.-, 2.7.1.218
   fructoselysine + ATP <=> Fructoselysine 6-phosphate + ADP + H+  (cytosol)
   Genes: kqv:B8P98_28500

Caprolactam degradation
1. epsilon-Caprolactone lactonohydrolase (rxn02663_c), EC 3.1.1.-, 3.1.1.17
   2-Oxepanone + H2O => 6-Hydroxyhexanoate + H+  (cytosol)
   Genes: mgk:FSB76_22210 or mut:GVT53_12970 or kphy:AOZ06_24390 or lmoi:VV02_16325 or palg:HFP57_06675 or lmoi:VV02_08280
2. N-cyclohexylformamide hydro-lyase (rxn04023_c), EC 4.2.1.103
   N-Cyclohexylformamide + H+ <=> Cyclohexyl isocyanide + H2O  (cytosol)
   Genes: mmr:Mmar10_2904 or bgl:bglu_1g11570 or tgr:Tgr7_1680 or sqz:FQU76_29230

Butirosin and neomycin biosynthesis
1. FMNH2:NAD+ oxidoreductase (rxn03974_c), EC 1.5.1.-, 1.5.1.29, 1.5.1.39
   NAD + FMNH2 <=> NADH + FMN + H+  (cytosol)
   Genes: ag:BAE07058 or ebu:CUC76_12090 or kqu:AVR78_05550
2. FMN reductase (rxn13939_c), EC 1.5.1.-, 1.5.1.29, 1.5.1.38
   NADPH + FMN + H+ <=> NADP + FMNH2  (cytosol)
   Genes: ag:BAE07058 or kqu:AVR78_13650 or ebu:CUC76_21500

glycerol degradation V
1. Phosphoenolpyruvate:glycerone phosphotransferase (rxn00745_c), EC 2.7.1.121
   Glycerone + Phosphoenolpyruvate => Pyruvate + Glycerone-phosphate  (cytosol)
   Genes: kqu:AVR78_01315 or smd:Smed_3825 or ebu:CUC76_18825 or ebu:CUC76_18820 or rjg:CCGE525_31900 or frp:AX769_12110 or lxl:KDY119_01360 or tpro:Ga0080559_TMP3676

Styrene degradation
1. rxn03704 (rxn03704_c), EC 1.13.11.2
   3-Vinylcatechol + O2 => 2-Hydroxy-6-oxoocta-2,4,7-trienoate + H+  (cytosol)
   Genes: ntp:CRH09_07875 or ddr:Deide_17370
2. Acrylamidase (rxn38278_c), EC 3.5.1.4
   Acrylamide + H2O => Acrylate + NH3  (cytosol)
   Genes: kra:Krad_2081 or lagg:B0E33_10030

Tropane, piperidine and pyridine alkaloid biosynthesis
1. Primary-Amine Oxidase (rxn02828_c), EC 1.4.3.21
   N-Methylputrescine + O2 => 1-Methylpyrrolinium + NH3 + H2O2  (cytosol)
   Genes: kqu:AVR78_16375
2. Primary-Amine Oxidase (rxn04571_c), EC 1.4.3.21
   Cadaverine + H2O + O2 => 5-Aminopentanal + NH3 + H2O2  (cytosol)
   Genes: kqu:AVR78_16375

Glycosphingolipid biosynthesis - ganglio series
1. N-Acetyl-D-galactosaminyl-(N-acetylneuraminyl)-D-galactosyl-D- glucosylceramide N-acetylhexosaminohydrolase (rxn15478_c), EC 3.2.1.52
   GM2 + H2O <=> N-Acetyl-beta-D-galactosamine + GM3  (cytosol)
   Genes: gdj:Gdia_1396

Penicillin and cephalosporin biosynthesis
1. rxn03327 (rxn03327_c), EC 1.21.3.1
   ACV + O2 => Isopenicillin N + 2 H2O  (cytosol)
   Genes: aab:A4R43_03225 or sct:SCAT_5683 or psuu:Psuf_059690
2. Penicillin amidohydrolase (rxn06112_c), EC 3.5.1.11
   Penam + H2O <=> 6-Aminopenicillanate + Carboxylic acid  (cytosol)
   Genes: psuu:Psuf_084930

Synthesis and degradation of ketone bodies
1. 3-Hydroxybutanoate:Nad+ Oxidoreductase, Glyoxysome (rxn34633_c), EC 1.1.1.30
   (R)-3-Hydroxybutanoate + NAD <=> Acetoacetate + NADH + H+  (cytosol)
   Genes: kqu:AVR78_19395
2. Succinyl-Coa:Acetoacetate Coa-Transferase (rxn00290_c), EC 2.8.3.5
   Acetoacetate + Succinyl-CoA <=> Succinate + Acetoacetyl-CoA  (cytosol)
   Genes: kqu:AVR78_19370 or kqu:AVR78_19375

enterobacterial common antigen biosynthesis
1. Udp-N-Acetyl-D-Glucosamine:Undecaprenyl-Phosphate N-Acetyl-D-Glucosamine Phosphotransferase (rxn08040_c), EC 2.7.8.33
   UDP-N-acetylglucosamine + Undecaprenylphosphate <=> Undecaprenyl diphospho N-acetyl-glucosamine + UMP  (cytosol)
   Genes: kva:Kvar_4944 or gur:Gura_3046 or dti:Desti_2538

citrate lyase activation
1. Atp:3'-Dephospho-Coa 5-Triphosphoribosyltransferase (rxn09320_c), EC 2.4.2.52, 2.7.8.25
   Dephospho-CoA + ATP <=> 2'-(5''-triphosphoribosyl)-3'-dephospho-CoA + Adenine  (cytosol)
   Genes: auh:AWM75_07060 or kqu:AVR78_08385 or cso:CLS_26930 or ebu:CUC76_03185 or kpz:KPNIH27_22415

superpathway of cytosolic glycolysis (plants), pyruvate dehydrogenase and TCA cycle
1. 2-Oxoglutarate dehydrogenase complex (rxn17745_c), EC 1.2.1.M9, 1.2.4.2, 1.8.1.4
   NAD + CoA + 2-Oxoglutarate <=> NADH + CO2 + Succinyl-CoA  (cytosol)
   Genes: kqu:AVR78_12370 or kpu:KP1_1687 or kpn:KPN_00120 or kqu:AVR78_09665

gallate degradation II
1. Gallate:oxygen 3,4-oxidoreductase (decyclizing) (rxn02532_c), EC 1.13.11.3
   Gallate + O2 => 2-Pyrone-4,6-dicarboxylate + H2O + H+  (cytosol)
   Genes: kqu:AVR78_18795 or kpk:A593_24615

superpathway of seleno-compound metabolism
1. O3-Acetyl-L-serine acetate-lyase (adding hydrogen sulfide) (rxn35480_c), EC 2.5.1.47
   O-Acetyl-L-serine + Selenide <=> Selenocysteine + Acetate  (cytosol)
   Genes: ebu:CUC76_09530 or chel:AL346_18105 or kqu:AVR78_23380 or pfla:Pflav_073950

Biosynthesis of type II polyketide products
1. R09354 (rxn16195_c)
   Plicamycin => 4'-keto-mithramycin + 2 H+  (cytosol)
   Genes: ag:CAK50787

Ethylbenzene degradation
1. R05506 (rxn33363_c), EC 2.3.1.-, 2.3.1.16
   Benzoyl acetyl-CoA + CoA <=> Benzoyl-CoA + Acetyl-CoA  (cytosol)
   Genes: kqu:AVR78_05555 or kqu:AVR78_16815 or ebu:CUC76_22745

Kdo transfer to lipid IVA III (Chlamydia)
1. Cmp-3-Deoxy-D-Manno-Oct-2-Ulosonate:(Kdo)2-Lipid Iva 3-Deoxy-D-Manno-Oct-2-Ulosonate Transferase [(2->8) Glycosidic Bond-Forming] (rxn16607_c), EC 2.4.99.14
   CMP-KDO + kdo2-lipid iva <=> Kdo3-lipid IVA + CMP + H+  (cytosol)
   Genes: kqu:AVR78_03780 or hor:Hore_18890 or hhl:Halha_2401

trehalose degradation I (low osmolarity)
1. R06113 (rxn15074_c), EC 3.2.1.122, 3.2.1.93
   H2O + Trehalose 6-phosphate <=> beta-D-Glucose + beta-D-Glucose 6-phosphate  (cytosol)
   Genes: kqu:AVR78_07150 or kqu:AVR78_17545 or ebu:CUC76_15680

Atrazine degradation
1. 4-(Ethylamino)-2-Hydroxy-6-(Isopropylamino)-1,3,5-Triazine Ethylaminohydrolase (rxn03845_c), EC 3.5.4.43, 3.5.99.3
   Hydroxyatrazine + H2O + H+ <=> N-Isopropylammelide + Ethylamine  (cytosol)
   Genes: ag:AAC45138
2. 4-(Ethylamino)-2-Hydroxy-6-(Isopropylamino)-1,3,5-Triazine Ethylaminohydrolase (rxn07177_c), EC 3.5.99.3
   2-Chloro-4-hydroxy-6-amino-1,3,5-triazine + H2O <=> Ammelide + H+ + Cl-  (cytosol)
   Genes: ag:AAC45138

D-Alanine metabolism
1. ALAR (rxn38030_c), EC 5.1.1.1
   L-Alanine <=> D-Alanine  (cytosol)
   Genes: kpm:KPHS_02770 or rrs:RoseRS_2559 or kqu:AVR78_20615
2. ALAALAr (rxn38070_c), EC 6.3.2.4
   ATP + 2 D-Alanine => ADP + Phosphate + H+ + Ala-Ala  (cytosol)
   Genes: kpn:KPN_00323 or gme:Gmet_0415 or kqu:AVR78_08695

superpathway of (Kdo)2-lipid A biosynthesis
1. D-Arabinose-5-Phosphate Aldose-Ketose-Isomerase (rxn32044_c), EC 5.3.1.13
   D-Ribulose5-phosphate <=> D-Arabinose5-phosphate  (cytosol)
   Genes: kqu:AVR78_25000 or kqu:AVR78_01890 or rul:UC8_42640

Arachidonic acid metabolism
1. Glutathione: 15-HPETE oxidoreductase (rxn04841_c), EC 1.11.1.9
   15(S)-HPETE + 2 GSH => Oxidized glutathione + 15(S)-HETE + H2O  (cytosol)
   Genes: kqu:AVR78_15335 or kqu:AVR78_19940
2. Glutathione: 5-HPETE oxidoreductase (rxn04840_c), EC 1.11.1.9
   5(S)-HPETE + 2 GSH => 5-HETE + H2O + Oxidized glutathione  (cytosol)
   Genes: kqu:AVR78_15335 or kqu:AVR78_19940

beta-alanine biosynthesis II
1. Propionate--Coa Ligase (rxn28089_c), EC 6.2.1.1, 6.2.1.17
   ATP + CoA + Propionate => PPi + AMP + H+ + Propionyl-CoA  (cytosol)
   Genes: kqu:AVR78_06280 or hyb:Q5W_03760

C5-Branched dibasic acid metabolism
1. Itaconate--CoA ligase (ADP-forming) (rxn30152_c), EC 6.2.1.5
   Itaconate + ATP + CoA <=> Itaconyl-CoA + ADP + Phosphate  (cytosol)
   Genes: kva:Kvar_3635 or kpn:KPN_00734

Carbon fixation pathways in prokaryotes
1. Propanoyl-Coa:Nadp+ 2-Oxidoreductase, Nucleus (rxn35427_c), EC 1.3.1.-, 1.3.1.84
   NADP + Propionyl-CoA <=> NADPH + H+ + Acrylyl-CoA  (cytosol)
   Genes: kqu:AVR78_21340

nylon-6 oligomer degradation
1. N-(6-Aminohexanoyl)-6-aminohexanoate amidohydrolase (rxn00044_c), EC 3.5.1.46
   N-(6-Aminohexanoyl)-6-aminohexanoate + H2O <=> 2 Epsilcapramine  (cytosol)
   Genes: arr:ARUE_c40930

acetyl-CoA fermentation to butanoate II
1. (S)-3-Hydroxybutanoyl-CoA:NADP+ oxidoreductase (rxn03861_c), EC 1.1.1.157, 1.1.1.36
   3-Hydroxybutanoyl-CoA + NADP <=> NADPH + H+ + Acetoacetyl-CoA  (cytosol)
   Genes: kqu:AVR78_19385 or ebu:CUC76_03670

unsaturated, even numbered fatty acid beta-oxidation
1. Atech2 (rxn32636_c), EC 4.2.1.119, 4.2.1.17, 4.2.1.55
   3-Hydroxybutanoyl-CoA <=> H2O + Crotonyl-CoA  (cytosol)
   Genes: kqu:AVR78_16420 or dex:HWD60_13890

N-Glycan biosynthesis
1. GDPmannose:dolichyl-phosphate O-beta-D-mannosyltransferase (rxn05918_c), EC 2.4.1.83
   Dolichyl phosphate + H+ + GDP-mannose <=> Dolichyl phosphate D-mannose + GDP  (cytosol)
   Genes: zmo:ZMO0503 or ruf:TH63_09185

Tetracycline biosynthesis
1. 4-hydroxy-6-methylpretetramide,NADPH:oxygen oxidoreductase(12a-hydroxylating) (rxn14292_c), EC 1.14.-.-, 1.14.13.233
   4-Hydroxy-6-methylpretetramide + NADPH + O2 => 4-Dedimethylamino-4-oxo-anhydrotetracycline + H2O + NADP  (cytosol)
   Genes: ag:AAZ78335
2. R09190 (rxn16052_c), EC 1.14.-.-
   6-Methylpretetramide + 2 NADPH + 2 O2 + H+ => 2 H2O + 2 NADP + 4-Dedimethylamino-4-oxo-anhydrotetracycline  (cytosol)
   Genes: ag:AAZ78335

ribose phosphorylation
1. D-Ribose Pyranase (rxn11775_c), EC 5.-.-.-, 5.4.99.-, 5.4.99.62
   Ribose <=> beta-D-Ribofuranose  (cytosol)
   Genes: kqu:AVR78_04615

4-hydroxyphenylacetate degradation
1. 4-Hydroxy-2-Oxo-Heptandioate Succinate Semialdehyde-Lyase (Pyruvate-Forming) (rxn01202_c), EC 4.1.2.-, 4.1.2.52
   4-Hydroxy-2-ketopimelate <=> Pyruvate + 4-Oxobutanoate  (cytosol)
   Genes: ebu:CUC76_12070

polymyxin resistance
1. 4-Deoxy-4-Formamido-L-Arabinose-Phosphoundecaprenol Amidohydrolase (rxn07477_c), EC 3.5.1.-
   H2O + Undecaprenyl phosphate alpha-L-Ara4FN <=> Undecaprenyl phosphate alpha-L-Ara4N + Formate  (cytosol)
   Genes: kqu:AVR78_03060

Steroid degradation
1. 5-androstene-3,17-dione delta5-delta4-isomerase (rxn16802_c), EC 5.3.3.1
   5-Androstene-3,17-dione <=> Androstenedione  (cytosol)
   Genes: azr:CJ010_20280
2. Androsta-1,4-Diene-3,17-Dione,Nadh:Oxygen Oxidoreductase (9Alpha-Hydroxylating) (rxn16701_c), EC 1.14.13.142
   1,4-Androstadiene-3,17-dione + NADH + O2 + H+ => 9alpha-Hydroxyandrosta-1,4-diene-3,17-dione + H2O + NAD  (cytosol)
   Genes: psg:G655_23840

base-degraded thiamine salvage
1. 4-amino-5-aminomethyl-2-methylpyrimidine aminohydrolase (rxn16839_c), EC 3.5.99.2
   NH3 + Toxopyrimidine => (4-amino-2-methylpyrimidin-5-yl)methanaminium + H2O + H+  (cytosol)
   Genes: ebu:CUC76_02130

itaconate biosynthesis II
1. trans-Aconitate delta2-delta3-isomerase (rxn01606_c), EC 5.3.3.7
   trans-Aconitate <=> cis-Aconitate  (cytosol)
   Genes: ppv:NJ69_14215

Isoflavonoid biosynthesis
1. 2',7-dihydroxy-4',5'-methylenedioxyisoflavone reductase (rxn38372_c), EC 1.3.1.45
   Vestitone + NADP <=> 2'-Hydroformononetin + NADPH + 2 H+  (cytosol)
   Genes: asa:ASA_3054

benzoyl-CoA degradation I (aerobic)
1. Benzoyl-Coa,Nadph:Oxygen Oxidoreductase (2,3-Hydroxylating) (rxn16399_c), EC 1.14.12.21, 1.14.13.208
   NADPH + O2 + H+ + Benzoyl-CoA => 2,3-Dihydro-2,3-dihydroxybenzoyl-CoA + H2O + NADP  (cytosol)
   Genes: ppk:U875_06790

nitrate reduction I (denitrification)
1. Trans-Rxn0-239.Cp (rxn09004_c)
   Nitrite [extracellular] + Nitrate [extracellular] <=> Nitrite [cytosol] + Nitrate [cytosol]

poly(ribitol phosphate) wall teichoic acid biosynthesis I (B. subtilis)
1. Udp-N-Acetyl-D-Mannosamine:N-Acetyl-Beta-D-Glucosaminyldiphosphoundecaprenol Beta-1,4-N-Acetylmannosaminyltransferase (rxn03852_c), EC 2.4.1.187
   Undecaprenyl diphospho N-acetyl-glucosamine + UDP-N-acetyl-D-mannosamine <=> N-Acetyl-beta-D-mannosaminyl-1,4-N-acetyl-D- glucosaminyldiphosphoundecaprenol + UDP  (cytosol)

L-lysine biosynthesis I
1. L-Aspartate-4-Semialdehyde Hydro-Lyase (Adding Pyruvate And Cyclizing) (rxn01644_c), EC 4.2.1.52
   Pyruvate + L-Aspartate4-semialdehyde => Dihydrodipicolinate + 2 H2O + H+  (cytosol)

oleoresin monoterpene volatiles biosynthesis
1. (-)-Beta-Phellandrene Synthase (rxn24055_c), EC 4.2.3.52
   Geranyldiphosphate => (-)-beta-Phellandrene + PPi + H+  (cytosol)

rubber biosynthesis
1. Farnesyl Diphosphate:Isopentenyl Diphosphate Farnesyl Cistransferase (rxn03843_c), EC 2.5.1.-
   Isopentenyldiphosphate + Farnesyldiphosphate => trans,trans,cis-Geranylgeranyl diphosphate + PPi + H+  (cytosol)

iron reduction and absorption
1. RXN-9458.ce (rxn25583_c)
   2 Fe2+ [extracellular] <=> 2 Fe2+ [cytosol]

superpathway of phospholipid biosynthesis I (bacteria)
1. Acyl-Coa:Sn-Glycerol-3-Phosphate 1-O-Acyltransferase (rxn10204_c), EC 2.3.1.15
   strcoa + Glycerol-3-phosphate <=> 1-octadecanoyl-sn-glycerol 3-phosphate + CoA  (cytosol)

capsaicin biosynthesis
1. RXN-8926 (rxn25238_c)
   Isobutyryl-CoA + 3 H2O + H+ + 2 Malonyl-acyl-carrierprotein- <=> (E)-8-methyl-6-nonenoate + 4 O2 + CoA + 2 ACP  (cytosol)
2. rxn41088_c
   9 NADPH + 8 H+ + Isobutyryl-CoA + 2 Malonyl-acyl-carrierprotein- <=> 5 H2O + 9 NADP + CoA + 2 ACP + (E)-8-methyl-6-nonenoate  (cytosol)